Biosynthesis of unsaturated fatty acids - Martelella sp. AD-3
KEGG pathway maad01040
Organism: Martelella sp. AD-3 (Prokaryotes > Bacteria > Alphaproteobacteria > Martelella)
Projected from a reference pathway through KEGG orthologs, so not all of it need apply to this organism.
Class: Metabolism > Lipid metabolism

## Reactions
* Palmitoyl-CoA => Hexadecanoic acid. Palmitoyl-CoA + H2O <=> CoA + Hexadecanoic acid (R01274, EC 3.1.2.2, 3.1.2.20, 3.1.2.-). Catalysed by acyl-CoA thioesterase I: AZF01_15635; acyl-CoA thioesterase II: AZF01_03365; acyl-CoA thioesterase: AZF01_09605.
